Organism: Quercus lobata
Source: MapMan bin assignment (PLAZA 5.0)

Genes assigned to this bin (1):
- ARPC3 (actin-related protein C3)

MapMan bin: Cytoskeleton organisation > microfilament network > actin polymerisation > Arp2/3 actin polymerization initiation complex > component ArpC3
Identifier: 20.2.2.1.5
Parent bin: Cytoskeleton organisation > microfilament network > actin polymerisation > Arp2/3 actin polymerization initiation complex
